MapMan bin: Amino acid metabolism > biosynthesis > serine family
Species: Saccharum spontaneum
Database: MapMan bin assignment (PLAZA 5.0)
Identifier: 4.1.4
Parent bin: Amino acid metabolism > biosynthesis
Child terms with annotated genes: Amino acid metabolism > biosynthesis > serine family > non-photorespiratory serine (17); Amino acid metabolism > biosynthesis > serine family > cysteine (20); Amino acid metabolism > biosynthesis > serine family > glycine (7)

Amino acid metabolism > biosynthesis > serine family > non-photorespiratory serine (17):
Sspon.01G0003170-1A, Sspon.01G0003170-2B, Sspon.01G0003170-3C, Sspon.05G0002180-1A, Sspon.05G0002180-2C, Sspon.05G0002180-3D, Sspon.05G0002190-1P, Sspon.06G0005440-1A, Sspon.06G0005440-2B, Sspon.06G0005440-3C, Sspon.06G0005440-4D, Sspon.06G0017430-1A, Sspon.06G0017430-2D, Sspon.08G0004560-1A, Sspon.08G0004560-2B, Sspon.08G0004560-3C, Sspon.08G0004560-4D

Amino acid metabolism > biosynthesis > serine family > cysteine (20):
Sspon.01G0034630-3D, Sspon.03G0017910-3C, Sspon.01G0005260-2B, Sspon.03G0017910-1P, Sspon.03G0007550-3D, Sspon.03G0007550-3P, Sspon.03G0007550-1A, Sspon.01G0034630-1B, Sspon.03G0017910-2B, Sspon.03G0017910-1A, Sspon.02G0031930-1A, Sspon.01G0034630-2C, Sspon.02G0031930-3C, Sspon.03G0007550-2P, Sspon.03G0017910-4D, Sspon.03G0007550-2B, Sspon.02G0031930-2B, Sspon.03G0007550-1P, Sspon.01G0005260-1A, Sspon.01G0005260-3D

Amino acid metabolism > biosynthesis > serine family > glycine (7):
- Sspon.02G0029860-1A
- Sspon.06G0013830-2B
- Sspon.02G0029860-4D
- Sspon.03G0029060-2C
- Sspon.02G0029860-2B
- Sspon.03G0029060-1B
- Sspon.02G0029860-3C
